A KEGG organism pathway
Organism: Eublepharis macularius (Leopard gecko) (Eukaryotes > Animals > Reptiles > Squamata)
The steps and any description are KEGG's general ones. This genome's genes are matched to them by orthology.

Interactions and regulation (reference wiring, genes placed by orthology)
  Key: -> activation, -| inhibition, => induced expression, =| repressed expression, --- binding, -+- dissociation, ..> indirect effect, -/- lost interaction, ... state change.
  the complex of EEA1 + RAB5A/RAB5B/RAB5C --- PIK3C3
  the complex of DYNC1H1 group (DYNC1H1, DYNC2H1, DYNC1I2, DYNC1I1, DYNC1LI1, DYNC1LI2) + RAB7A/RAB7B/129346020 [RAB7A] + RILP --- the complex of TUBA1A group (TUBA1A, 129324308 [TUBA], 129324592 [TUBA], 129330515 [TUBA], 129332066 [TUBA], 129335424 [TUBA], 129335454 [TUBA], 129335572 [TUBA], 129335703 [TUBA], 129345995 [TUBA], 129346531 [TUBA]) + TUBB group (TUBB, TUBB1, TUBB6, TUBB4B, TUBB4A, 129333408 [TUBB], 129333546 [TUBB])
  TUBA1A group --- TUBB group

Genes
  PIK3C3 (129335074): phosphatidylinositol 3-kinase catalytic subunit type 3 [K00914; EC 2.7.1.137]
  PIKFYVE (129324166): 1-phosphatidylinositol 3-phosphate 5-kinase isoform X1 [K00921; EC 2.7.1.150]
  PIK3CA (129331860): phosphatidylinositol 4,5-bisphosphate 3-kinase catalytic subunit alpha isoform isoform X1 [K00922; EC 2.7.1.153]
  PIK3CB (129332202): phosphatidylinositol 4,5-bisphosphate 3-kinase catalytic subunit beta isoform isoform X1 [K00922; EC 2.7.1.153]
  129340355: phosphatidylinositol 4,5-bisphosphate 3-kinase catalytic subunit alpha isoform-like isoform X1 [K00922; EC 2.7.1.153]
  PIK3CD (129345006): phosphatidylinositol 4,5-bisphosphate 3-kinase catalytic subunit delta isoform [K00922; EC 2.7.1.153]
  129331739: intestinal-type alkaline phosphatase 1-like [K01077; EC 3.1.3.1]
  129332119: alkaline phosphatase-like [K01077; EC 3.1.3.1]
  ALPL (129344755): alkaline phosphatase, tissue-nonspecific isozyme [K01077; EC 3.1.3.1]
  129329667: mast cell protease 1-like [K01319; EC 3.4.21.20]
  129330240: mast cell protease 2-like [K01319; EC 3.4.21.20]
  CTSB (129335352): cathepsin B [K01363; EC 3.4.22.1]
  129329864: procathepsin L-like [K01365; EC 3.4.22.15]
  129330529: procathepsin L-like [K01365; EC 3.4.22.15]
  129331366: procathepsin L-like [K01365; EC 3.4.22.15]
  CTSL (129335203): procathepsin L [K01365; EC 3.4.22.15]
  CTSS (129342335): cathepsin S [K01368; EC 3.4.22.27]
  CTSK (129328519): cathepsin K [K01371; EC 3.4.22.38]
  CTSD (129324070): cathepsin D [K01379; EC 3.4.23.5]
  129338911: cathepsin D-like [K01379; EC 3.4.23.5]
  MMP9 (129329790): matrix metalloproteinase-9 [K01403; EC 3.4.24.35]
  DNM1 (129342707): dynamin-1 isoform X1 [K01528; EC 3.6.5.5]
  ATP6V1H (129333800): V-type H+-transporting ATPase subunit H [K02144]
  129329366: V-type proton ATPase catalytic subunit A-like [K02145; EC 7.1.2.2]
  ATP6V1A (129345395): V-type proton ATPase catalytic subunit A [K02145; EC 7.1.2.2]
  ATP6V0D2 (129333494): V-type H+-transporting ATPase subunit d [K02146]
  ATP6V0D1 (129343960): V-type H+-transporting ATPase subunit d [K02146]
  129330891: LOW QUALITY PROTEIN: V-type proton ATPase subunit B-like [K02147]
  ATP6V1B1 (129336690): V-type proton ATPase subunit B, kidney isoform [K02147]
  ATP6V1B2 (129342269): V-type proton ATPase subunit B, brain isoform [K02147]
  ATP6V1C2 (129328351): V-type H+-transporting ATPase subunit C [K02148]
  ATP6V1C1 (129333805): V-type H+-transporting ATPase subunit C [K02148]
  ATP6V1D (129325257): V-type H+-transporting ATPase subunit D [K02149]
  ATP6V1E1 (129335447): V-type H+-transporting ATPase subunit E [K02150]
  ATP6V1F (129335885): V-type H+-transporting ATPase subunit F [K02151]
  ATP6V1G2 (129328944): V-type H+-transporting ATPase subunit G [K02152]
  ATP6V1G3 (129331013): V-type H+-transporting ATPase subunit G [K02152]
  ATP6V1G1 (129342710): V-type H+-transporting ATPase subunit G [K02152]
  ATP6V0E1 (129326863): V-type H+-transporting ATPase subunit e [K02153]
  129332163: V-type H+-transporting ATPase subunit e [K02153]
  TCIRG1 (129323751): V-type proton ATPase 116 kDa subunit a 3 isoform X1 [K02154]
  ATP6V0A4 (129335945): V-type proton ATPase 116 kDa subunit a 4 isoform X1 [K02154]
  ATP6V0A1 (129340214): V-type proton ATPase 116 kDa subunit a 1 isoform X1 [K02154]
  ATP6V0A2 (129341175): V-type proton ATPase 116 kDa subunit a 2 isoform X1 [K02154]
  ATP6V0C (129338463): V-type H+-transporting ATPase 16kDa proteolipid subunit [K02155]
  PIK3R2 (129329994): phosphatidylinositol 3-kinase regulatory subunit beta isoform X1 [K02649]
  PIK3R3 (129331257): phosphatidylinositol 3-kinase regulatory subunit gamma [K02649]
  PIK3R1 (129334239): phosphatidylinositol 3-kinase regulatory subunit alpha isoform X1 [K02649]
  ATP6V0B (129331204): V-type H+-transporting ATPase 21kDa proteolipid subunit [K03661]
  129335940: V-type H+-transporting ATPase S1 subunit [K03662]
  ATP6AP1 (129346633): V-type H+-transporting ATPase S1 subunit [K03662]
  C3 (129346041): LOW QUALITY PROTEIN: complement C3 [K03990]
  129332014: mannose-binding protein-like [K03991]
  CR1 (129330399): complement receptor type 1 [K04011]
  RAC1 (129338335): ras-related C3 botulinum toxin substrate 1 isoform X1 [K04392]
  DCTN1 (129336570): dynactin subunit 1 isoform X1 [K04648]
  COMP (129331076): cartilage oligomeric matrix protein [K04659]
  THBS2 (129334195): thrombospondin-2 [K04659]
  THBS4 (129334379): thrombospondin-4 [K04659]
  THBS3 (129339839): thrombospondin-3 [K04659]
  CFTR (129336023): cystic fibrosis transmembrane conductance regulator [K05031; EC 5.6.1.6]
  129337151: toll-like receptor 1 [K05398]
  129326230: actin, cytoplasmic 1-like [K05692]
  ACTG1 (129327189): actin, cytoplasmic 2 [K05692]
  129332080: actin, clone 302-like isoform X1 [K05692]
  129332753: actin, clone 302-like isoform X1 [K05692]
  ACTB (129338420): actin, cytoplasmic 1 [K05692]
  129345268: actin, cytoplasmic type 5-like [K05692]
  129345470: actin-3-like isoform X1 [K05692]
  129345681: actin, cytoplasmic type 5 [K05692]
  129345837: actin, clone 302-like [K05692]
  ITGB1 (129337291): integrin beta-1 isoform X1 [K05719]
  SYK (129334283): tyrosine-protein kinase SYK isoform X1 [K05855; EC 2.7.10.2]
  CD36 (129335690): platelet glycoprotein 4 isoform X1 [K06259]
  ITGB2 (129328095): integrin beta-2 [K06464]
  ITGA2 (129334574): integrin alpha-2 [K06481]
  ITGA5 (129346292): integrin alpha-5 [K06484]
  ITGAV (129323943): integrin alpha-V [K06487]
  ITGB3 (129338738): integrin beta-3 [K06493]
  129323673: tetraspanin-6-like [K06497]
  CD63 (129346048): CD63 antigen [K06497]
  LAMP1 (129325763): lysosome-associated membrane glycoprotein 1 [K06528]
  LAMP2 (129341201): lysosome-associated membrane glycoprotein 2 isoform X1 [K06528]
  PLA2R1 (129323580): LOW QUALITY PROTEIN: secretory phospholipase A2 receptor [K06560]
  129337503: macrophage mannose receptor 1-like [K06560]
  129337988: macrophage mannose receptor 1-like [K06560]
  MRC2 (129340058): C-type mannose receptor 2 isoform X1 [K06560]
  129345963: hepatic lectin-like [K06563]
  129346313: hepatic lectin-like [K06563]
  129346604: hepatic lectin-like [K06563]
  ITGB5 (129324305): integrin beta-5 [K06588]
  129327209: class I histocompatibility antigen, F10 alpha chain-like [K06751]
  129327210: major histocompatibility complex class I-related gene protein-like [K06751]
  129327212: class I histocompatibility antigen, F10 alpha chain-like [K06751]
  129328479: major histocompatibility complex class I-related gene protein-like isoform X1 [K06751]
  129327021: HLA class II histocompatibility antigen, DR alpha chain-like [K06752]
  129327024: H-2 class II histocompatibility antigen, E-S beta chain-like [K06752]
  129327434: HLA class II histocompatibility antigen, DR alpha chain-like isoform X1 [K06752]
  129327984: H-2 class II histocompatibility antigen, E-S beta chain-like [K06752]
  129328039: mamu class II histocompatibility antigen, DR alpha chain-like [K06752]
  129328040: H-2 class II histocompatibility antigen, E-S beta chain-like [K06752]
  129328041: rano class II histocompatibility antigen, A beta chain-like [K06752]
  129328043: H-2 class II histocompatibility antigen, E-S beta chain-like [K06752]
  129328044: H-2 class II histocompatibility antigen, E-S beta chain-like [K06752]
  129328045: H-2 class II histocompatibility antigen, E-S beta chain-like [K06752]
  129328487: H-2 class II histocompatibility antigen, E-S beta chain-like isoform X1 [K06752]
  129328493: H-2 class II histocompatibility antigen, E-S beta chain-like [K06752]
  129328494: H-2 class II histocompatibility antigen, E-S beta chain-like isoform X1 [K06752]
  129328495: H-2 class II histocompatibility antigen, E-S beta chain-like isoform X1 [K06752]
  129328497: H-2 class II histocompatibility antigen, E-S beta chain-like [K06752]
  129328498: H-2 class II histocompatibility antigen, E-S beta chain-like [K06752]
  129328499: H-2 class II histocompatibility antigen, E-S beta chain-like [K06752]
  129328500: HLA class II histocompatibility antigen, DM beta chain [K06752]
  129328502: HLA class II histocompatibility antigen, DR alpha chain-like [K06752]
  129328503: HLA class II histocompatibility antigen, DR alpha chain-like [K06752]
  129328504: HLA class II histocompatibility antigen, DR alpha chain-like isoform X1 [K06752]
  129328506: HLA class II histocompatibility antigen, DM alpha chain [K06752]
  129328507: H-2 class II histocompatibility antigen, E-S beta chain-like [K06752]
  129328508: HLA class II histocompatibility antigen, DR alpha chain-like isoform X1 [K06752]
  129328509: SLA class II histocompatibility antigen, DQ haplotype C beta chain-like [K06752]
  129328511: HLA class II histocompatibility antigen, DR alpha chain-like [K06752]
  129339922: immunoglobulin alpha-2 heavy chain-like [K06856]
  SEC61G (129337603): protein transport protein Sec61 subunit gamma [K07342]
  129324308: tubulin alpha-4A chain isoform X1 [K07374]
  129324592: tubulin alpha-1D chain [K07374]
  129330515: tubulin alpha-8 chain [K07374]
  129332066: tubulin alpha-3 chain [K07374]
  129335424: tubulin alpha-4 chain-like [K07374]
  129335454: tubulin alpha-3 chain-like [K07374]
  129335572: tubulin alpha-3 chain [K07374]
  129335703: tubulin alpha-8 chain [K07374]
  129345995: tubulin alpha-1C chain [K07374]
  TUBA1A (129346424): tubulin alpha-1A chain [K07374]
  129346531: tubulin alpha-1B chain [K07374]
  TUBB (129326962): tubulin beta chain [K07375]
  TUBB1 (129329818): tubulin beta-1 chain isoform X1 [K07375]
  TUBB6 (129333089): tubulin beta-6 chain isoform X1 [K07375]
  129333408: tubulin beta-1 chain [K07375]
  129333546: tubulin beta-2 chain [K07375]
  TUBB4B (129341978): tubulin beta-4B chain [K07375]
  TUBB4A (129345986): tubulin beta-4A chain [K07375]
  RAC2 (129336046): ras-related C3 botulinum toxin substrate 2 [K07860]
  RAB27A (129345834): ras-related protein Rab-27A isoform X1 [K07885]
  RAB27B (129335222): ras-related protein Rab-27B [K07886]
  RAB5A (129337575): ras-related protein Rab-5A [K07887]
  RAB5B (129346087): ras-related protein Rab-5B [K07888]
  RAB5C (129340294): ras-related protein Rab-5C [K07889]
  RAB7A (129328204): ras-related protein Rab-7a [K07897; EC 3.6.5.2]
  129346020: ras-related protein Rab-7a-like [K07897; EC 3.6.5.2]
  RAB7B (129331155): ras-related protein Rab-7b isoform X1 [K07898]
  129344053: cytochrome b-245 light chain [K08009]
  NCF2 (129331444): neutrophil cytosol factor 2 [K08010]
  NCF1 (129344687): neutrophil cytosol factor 1 isoform X1 [K08011]
  NCF4 (129335904): neutrophil cytosol factor 4 isoform X1 [K08012]
  CANX (129329292): calnexin [K08054]
  129330010: calreticulin [K08057]
  CALR3 (129330216): calreticulin-3 isoform X1 [K08057]
  CALR (129346157): calreticulin [K08057]
  PIK3R4 (129337254): phosphoinositide 3-kinase regulatory subunit 4 [K08333; EC 2.7.11.1]
  BECN1 (129338702): beclin-1 isoform X1 [K08334]
  ATG12 (129334611): ubiquitin-like protein ATG12 [K08336]
  ATG7 (129329080): ubiquitin-like modifier-activating enzyme ATG7 isoform X1 [K08337]
  ATG5 (129341250): autophagy protein 5 isoform X1 [K08339]
  GABARAP (129340432): gamma-aminobutyric acid receptor-associated protein [K08341]
  GABARAPL2 (129344340): gamma-aminobutyric acid receptor-associated protein-like 2 [K08341]
  129345753: gamma-aminobutyric acid receptor-associated protein-like 1 [K08341]
  ATG4C (129330859): cysteine protease ATG4C [K08342; EC 3.4.22.-]
  ATG4B (129332573): cysteine protease ATG4B isoform X1 [K08342; EC 3.4.22.-]
  ATG4A (129341266): cysteine protease ATG4A isoform X1 [K08342; EC 3.4.22.-]
  ATG4D (129345408): cysteine protease ATG4D [K08342; EC 3.4.22.-]
  ATG3 (129326153): ubiquitin-like-conjugating enzyme ATG3 [K08343]
  STX7 (129336838): syntaxin-7 [K08488]
  STX18 (129343281): syntaxin-18 isoform X1 [K08492]
  SNAP23 (129325176): synaptosomal-associated protein 23 [K08508]
  VAMP7 (129341665): vesicle-associated membrane protein 7 [K08515]
  129329421: vesicle-trafficking protein SEC22b-like [K08517]
  SEC22B (129333480): vesicle-trafficking protein SEC22b [K08517]
  OLR1 (129345710): oxidized low-density lipoprotein receptor 1 [K08763]
  SEC61B (129337559): protein transport protein Sec61 subunit beta [K09481]
  COLEC12 (129334039): collectin-12 [K10062]
  COLEC11 (129332528): collectin-11 isoform X1 [K10066]
  129332449: pulmonary surfactant-associated protein A-like [K10067]
  129332939: pulmonary surfactant-associated protein A-like [K10067]
  129331705: pulmonary surfactant-associated protein D-like [K10068]
  129331706: pulmonary surfactant-associated protein D-like [K10068]
  M6PR (129345390): cation-dependent mannose-6-phosphate receptor [K10089]
  129337092: toll-like receptor 2 [K10159]
  TLR2 (129337116): toll-like receptor 2 [K10159]
  TLR4 (129341810): toll-like receptor 4 [K10160]
  129337150: toll-like receptor 6 [K10169]
  DYNC1H1 (129324441): cytoplasmic dynein 1 heavy chain 1 isoform X1 [K10413]
  DYNC2H1 (129325703): cytoplasmic dynein 2 heavy chain 1 [K10414]
  DYNC1I2 (129324020): cytoplasmic dynein 1 intermediate chain 2 isoform X1 [K10415]
  DYNC1I1 (129337572): cytoplasmic dynein 1 intermediate chain 1 isoform X1 [K10415]
  DYNC1LI1 (129337991): cytoplasmic dynein 1 light intermediate chain 1 [K10416]
  DYNC1LI2 (129343972): cytoplasmic dynein 1 light intermediate chain 2 [K10416]
  DYNC2LI1 (129332421): cytoplasmic dynein 2 light intermediate chain 1 isoform X1 [K10417]
  129324583: dynein light chain 1, cytoplasmic-like [K10418]
  DYNLL1 (129341666): dynein light chain 1, cytoplasmic [K10418]
  DYNLL2 (129344951): dynein light chain 2, cytoplasmic [K10418]
  DYNLRB1 (129330672): dynein light chain roadblock-type 1 [K10419]
  129334735: dynein light chain roadblock-type 1-like [K10419]
  DYNLRB2 (129344160): dynein light chain roadblock-type 2 [K10419]
  DYNLT3 (129325452): dynein light chain Tctex-type 3 [K10420]
  DYNLT1 (129327365): dynein light chain Tctex-type 1 [K10420]
  DCTN2 (129346573): dynactin subunit 2 [K10424]
  DCTN3 (129334586): dynactin subunit 3 [K10425]
  DCTN4 (129328937): dynactin subunit 4 [K10426]
  DCTN5 (129340597): dynactin subunit 5 [K10427]
  DCTN6 (129335007): dynactin subunit 6 isoform X1 [K10428]
  MAP1LC3A (129330928): microtubule-associated proteins 1A\/1B light chain 3A [K10435]
  129331708: microtubule-associated proteins 1A\/1B light chain 3C-like [K10435]
  MAP1LC3C (129333310): microtubule-associated proteins 1A\/1B light chain 3C [K10435]
  MAP1LC3B (129343815): microtubule-associated proteins 1A\/1B light chain 3B [K10435]
  129346441: microtubule-associated proteins 1A\/1B light chain 3C-like [K10435]
  129344790: myeloperoxidase-like [K10789; EC 1.11.2.2]
  129344902: eosinophil peroxidase-like [K10789; EC 1.11.2.2]
  SEC61A1 (129328974): protein transport protein Sec61 subunit alpha [K10956]
  SEC61A2 (129335596): protein transport protein Sec61 subunit alpha [K10956]
  ANPEP (129345194): aminopeptidase N [K11140; EC 3.4.11.2]
  HGS (129328808): hepatocyte growth factor-regulated tyrosine kinase substrate isoform X1 [K12182]
  EEA1 (129335637): early endosome antigen 1 isoform X1 [K12478]
  NOS1 (129341149): nitric oxide synthase, brain [K13240; EC 1.14.13.39]
  STX4 (129338830): syntaxin-4 [K13502]
  VAMP2 (129338807): vesicle-associated membrane protein 2 [K13504]
  129345622: vesicle-associated membrane protein 2-like [K13504]
  VAMP3 (129345080): vesicle-associated membrane protein 3 [K13505]
  STX12 (129343196): syntaxin-12 [K13813]
  CORO1A (129340319): coronin-1A [K13882]
  RILP (129344797): rab-interacting lysosomal protein [K13883]
  MARCO (129324559): macrophage receptor MARCO [K13884]
  SCARB1 (129341118): scavenger receptor class B member 1 isoform X1 [K13885]
  129345895: lysozyme C-like [K13915; EC 3.2.1.17]
  129346249: lysozyme C, milk isozyme-like [K13915; EC 3.2.1.17]
  129346307: lysozyme C, milk isozyme-like [K13915; EC 3.2.1.17]
  129346333: lysozyme C, milk isozyme-like [K13915; EC 3.2.1.17]
  129346334: lysozyme C, milk isozyme-like [K13915; EC 3.2.1.17]
  129346335: lysozyme C, milk isozyme-like [K13915; EC 3.2.1.17]
  129346365: lysozyme C-like [K13915; EC 3.2.1.17]
  129346496: lysozyme C, milk isozyme-like [K13915; EC 3.2.1.17]
  129346497: lysozyme C, milk isozyme-like [K13915; EC 3.2.1.17]
  129346517: lysozyme C-like [K13915; EC 3.2.1.17]
  129346569: lysozyme C, milk isozyme-like [K13915; EC 3.2.1.17]
  129346570: lysozyme C, milk isozyme-like [K13915; EC 3.2.1.17]
  129346571: lysozyme C, milk isozyme-like [K13915; EC 3.2.1.17]
  129337859: albumin-like [K16141]
  ACTR1A (129332132): alpha-centractin [K16575]
  ACTR1B (129341847): beta-centractin [K16575]
  ACTR10 (129325256): actin-related protein 10 [K16576]
  THBS1 (129323749): thrombospondin-1 [K16857]
  ATG16L1 (129332038): autophagy-related protein 16-1 isoform X1 [K17890]
  RUBCN (129331652): run domain Beclin-1-interacting and cysteine-rich domain-containing protein isoform X1 [K19330]
  RABGEF1 (129344601): rab5 GDP\/GTP exchange factor isoform X1 [K20131]
  OSBPL2 (129330167): oxysterol-binding protein-related protein 2 isoform X1 [K20174]
  OSBPL1A (129333565): oxysterol-binding protein-related protein 1 isoform X1 [K20174]
  VPS11 (129342127): vacuolar protein sorting-associated protein 11 homolog isoform X1 [K20179]
  VPS16 (129337042): vacuolar protein sorting-associated protein 16 homolog [K20180]
  VPS18 (129324921): vacuolar protein sorting-associated protein 18 homolog isoform X1 [K20181]
  VPS33A (129341495): vacuolar protein sorting-associated protein 33A [K20182]
  VPS39 (129324270): vam6\/Vps39-like protein isoform X1 [K20183]
  VPS41 (129337729): vacuolar protein sorting-associated protein 41 homolog isoform X1 [K20184]
  MON1A (129328269): vacuolar fusion protein MON1 homolog A [K20195]
  MON1B (129346575): vacuolar fusion protein MON1 homolog B [K20195]
  ATG16L2 (129326362): protein Atg16l2 [K20868]
  UVRAG (129326585): UV radiation resistance-associated gene protein isoform X1 [K21249]
  CYBB (129326782): cytochrome b-245 heavy chain isoform X1 [K21421; EC 1.-.-.-]
  HVCN1 (129341144): voltage-gated hydrogen channel 1 [K22644]
  DNM2 (129345304): dynamin-2 isoform X1 [K23484; EC 3.6.5.5]
  129330150: bactericidal permeability-increasing protein-like [K25374]
  129327609: T-cell immunoglobulin and mucin domain-containing protein 4 [K26936]
  CCZ1 (129338678): vacuolar fusion protein CCZ1 homolog [K27045]
  GAPVD1 (129342046): GTPase-activating protein and VPS9 domain-containing protein 1 isoform X1 [K27566]

Name of this pathway: Phagosome - Eublepharis macularius (Leopard gecko)
KEGG pathway emc04145
Class: Cellular Processes > Transport and catabolism
